Organism: Pan paniscus
Source: Rat Genome Database Pathway Ontology annotations
Evidence codes: ISO sequence orthology

Genes annotated directly (30):
- FKBP4 (FKBP prolyl isomerase 4): ISO PMID:18451092
- CREBBP (CREB binding lysine acetyltransferase): ISO PMID:16394250
- NCOA1 (nuclear receptor coactivator 1): ISO PMID:16394250
- PHB2 (prohibitin 2): ISO PMID:16394250
- CALCOCO1 (calcium binding and coiled-coil domain 1): ISO PMID:16394250
- PRMT1 (protein arginine methyltransferase 1): ISO PMID:16394250
- CARM1 (coactivator associated arginine methyltransferase 1): ISO PMID:16394250
- SRC (SRC proto-oncogene, non-receptor tyrosine kinase): ISO PMID:17928626
- STIP1 (stress induced phosphoprotein 1): ISO PMID:18451092
- PTGES3 (prostaglandin E synthase 3): ISO PMID:18451092
- NCOR2 (nuclear receptor corepressor 2): ISO PMID:16394250
- ESR2 (estrogen receptor 2): ISO PMID:15564578; ISO PMID:19274700
- PPID (peptidylprolyl isomerase D): ISO PMID:18451092
- NRIP1 (nuclear receptor interacting protein 1): ISO PMID:16394250
- MED1 (mediator complex subunit 1): ISO PMID:16394250
- EP300 (EP300 lysine acetyltransferase): ISO PMID:16394250
- HSP90AA1 (heat shock protein 90 alpha family class A member 1): ISO PMID:18451092
- SRA1 (steroid receptor RNA activator 1): ISO PMID:16394250
- HSPA4 (heat shock protein family A (Hsp70) member 4): ISO PMID:18451092
- NCOA2 (nuclear receptor coactivator 2): ISO PMID:16394250
- NCOR1 (nuclear receptor corepressor 1): ISO PMID:16394250
- NCOA3 (nuclear receptor coactivator 3): ISO PMID:11713241; ISO PMID:16394250
- GPER1 (G protein-coupled estrogen receptor 1): ISO PMID:19274700; ISO PMID:20445128
- HSP90AB1 (heat shock protein 90 alpha family class B member 1): ISO PMID:18451092
- SIAH2 (siah E3 ubiquitin protein ligase 2): ISO PMID:16394250
- NCOA6 (nuclear receptor coactivator 6): ISO PMID:10866662
- DNAJA2 (DnaJ heat shock protein family (Hsp40) member A2): ISO PMID:18451092
- ESR1 (estrogen receptor 1): ISO PMID:16651458; ISO PMID:17928626
- DDX5 (DEAD-box helicase 5): ISO PMID:16394250
- ASCC1 (activating signal cointegrator 1 complex subunit 1): ISO PMID:16394250

Pathway: estrogen signaling pathway
Estrogens are C18 steroid hormones that constitute the females sex hormones. Estrogens signal via the estrogen receptor which, once activated, drives the expression of target genes.
Identifier: PW:0000507
Parent terms: is a sex steroids signaling pathway; is a transcription factor mediated signaling pathway; is a transcription pathway via transcription factor mediated signaling
